One subsystem of EMBL GEMs Candidatus Kinetoplastibacterium blastocrithidii ex Strigomonas culicis, a genome-scale metabolic model of Candidatus Kinetoplastibacterium blastocrithidii ex Strigomonas culicis: 5 reactions and 1 gene.
The model file names no subsystems; reactions are grouped by the subsystem or pathway that their identifiers have in BiGG, VMH, KEGG or MetaCyc, so a group may be only a fragment of its pathway.

- 4-Hydroxybenzoate [extracellular space] ⇌ 4-Hydroxybenzoate [periplasm]. 4-Hydroxybenzoate transport (extracellular), encoded by WP_015238107.1.
- Guanine [extracellular space] ⇌ Guanine [periplasm]. Guanine transport via diffusion (extracellular to periplasm), encoded by WP_015238107.1.
- KDO(2)-lipid IV(A) [periplasm] → KDO(2)-lipid IV(A) [extracellular space]. KDO(2)-lipid IV A transport via vector (periplasm to extracellular), no gene assigned.
- Protoheme [periplasm] → Protoheme [extracellular space]. Protoheme transport irreversible out via diffusion (periplasm to extracellular), no gene assigned.
- Toluene [extracellular space] ⇌ Toluene [periplasm]. Toluene  outer membrane porin transport, encoded by WP_015238107.1.

Subsystem: Transport, Outer Membrane